(R,R)-butane-2,3-diol biosynthesis in Yersinia ruckeri

Class: Polyol metabolism. Proteins placed by automatic annotation (unreviewed entries).

Sub-pathway: (R,R)-butane-2,3-diol from pyruvate
Step 2 of 3: acetolactate decarboxylase (EC 4.1.1.5). Genes: budA (NCTC10476_00472, A0A0A8VCX5)
  (2S)-2-acetolactate + H(+) = (R)-acetoin + CO2 [RHEA:21580]
